Organism: Frigidibacter mobilis. Proteins placed by automatic annotation (unreviewed entries).

Sub-pathway: GMP from XMP (L-Gln route)
Step 1 of 1: GMP synthase (glutamine-hydrolyzing) (EC 6.3.5.2). Genes: guaA (AKL17_1419, A0A161GLV6)
  XMP + L-glutamine + ATP + H2O = GMP + L-glutamate + AMP + diphosphate + 2 H(+) [RHEA:11680]

Pathway: GMP biosynthesis (purine metabolism) in Frigidibacter mobilis.
